Pathway: Inositol phosphate metabolism - Candidatus Nitrohelix vancouverensis
KEGG pathway nva00562
Organism: Candidatus Nitrohelix vancouverensis (Prokaryotes > Bacteria > Nitrospinota > Nitrohelix)
Projected from a reference pathway through KEGG orthologs, so not all of it need apply to this organism.
Only part of this genome's gene assignments is listed here.
Class: Metabolism > Carbohydrate metabolism

Reactions:
* 1D-myo-Inositol 3-phosphate => myo-Inositol. 1D-myo-Inositol 3-phosphate + H2O <=> myo-Inositol + Orthophosphate (R01187, EC 3.1.3.25). Catalysed by myo-inositol-1(or 4)-monophosphatase: G3M78_13185.
* Inositol 1-phosphate => myo-Inositol. Inositol 1-phosphate + H2O <=> myo-Inositol + Orthophosphate (R01185, EC 3.1.3.25). Catalysed by myo-inositol-1(or 4)-monophosphatase: G3M78_13185.
* Glycerone phosphate => D-Glyceraldehyde 3-phosphate. D-Glyceraldehyde 3-phosphate <=> Glycerone phosphate (R01015, EC 5.3.1.1). Catalysed by triosephosphate isomerase (TIM): G3M78_12020.
* myo-Inositol 4-phosphate => myo-Inositol. myo-Inositol 4-phosphate + H2O <=> myo-Inositol + Orthophosphate (R01186, EC 3.1.3.25). Catalysed by myo-inositol-1(or 4)-monophosphatase: G3M78_13185.
